Menaquinone biosynthesis in Candidatus Sulfobium mesophilum

Class: Quinol/quinone metabolism. Proteins placed by automatic annotation (unreviewed entries).

Sub-pathway: menaquinol from 1,4-dihydroxy-2-naphthoate
Step 2 of 2: demethylmenaquinone methyltransferase (EC 2.1.1.163). Genes: menG (NBG4_160016, A0A2U3QF45)
  a 2-demethylmenaquinol + S-adenosyl-L-methionine = a menaquinol + S-adenosyl-L-homocysteine + H(+) [RHEA:42640]

Not placed at a step:
Member: futalosine hydrolase (EC 3.2.2.26). Genes: mqnB (NBG4_990014, A0A2U3QLD2)
  futalosine + H2O = dehypoxanthine futalosine + hypoxanthine [RHEA:25904]
Member: aminodeoxyfutalosine synthase (EC 2.5.1.120). Genes: mqnE (NBG4_1080001, A0A2U3QE49)
  3-[(1-carboxyvinyl)-oxy]benzoate + S-adenosyl-L-methionine + H2O = 6-amino-6-deoxyfutalosine + hydrogencarbonate + L-methionine + H(+) [RHEA:33075]
Member: cyclic dehypoxanthinyl futalosine synthase (EC 1.21.98.1). Genes: mqnC (NBG4_1080002, A0A2U3QE32)
  dehypoxanthine futalosine + S-adenosyl-L-methionine = cyclic dehypoxanthinylfutalosinate + 5'-deoxyadenosine + L-methionine + H(+) [RHEA:33083]
Member: 5,8-dihydroxy-2-naphthoate synthase (EC 4.1.99.29). Genes: mqnD (NBG4_990012, A0A2U3QLC7)
  cyclic dehypoxanthinylfutalosinate = 1,4-dihydroxy-6-naphthoate + dihydroxyacetone [RHEA:33087]
Member: chorismate dehydratase (EC 4.2.1.151). Genes: mqnA (NBG4_260006, A0A2U3QGF8)
  chorismate = 3-[(1-carboxyvinyl)-oxy]benzoate + H2O [RHEA:40051]
